UDP-alpha-D-xylose biosynthesis in Leptospira biflexa serovar Patoc strain 'Patoc 1 (Paris)'

Class: Nucleotide-sugar biosynthesis. Proteins placed by automatic annotation (unreviewed entries).

Other members. Genes: LEPBI_I3232 (B0SQQ0)
